MapMan bin: Protein biosynthesis > translation initiation > eIF2A-eIF5B initiator tRNA carrier complex
Species: Carpinus fangiana
Database: MapMan bin assignment (PLAZA 5.0)
Identifier: 17.4.3
Parent bin: Protein biosynthesis > translation initiation
Child terms with annotated genes: Protein biosynthesis > translation initiation > eIF2A-eIF5B initiator tRNA carrier complex > Met-tRNA positioning component eIF5B (2)

Protein biosynthesis > translation initiation > eIF2A-eIF5B initiator tRNA carrier complex > Met-tRNA positioning component eIF5B (2):
Cfa010518 Cfa026925
